Protoporphyrin-IX biosynthesis in Novosphingobium taihuense

Class: Porphyrin-containing compound metabolism. Proteins placed by automatic annotation (unreviewed entries).

Sub-pathway: 5-aminolevulinate from glycine
Step 1 of 1: 5-aminolevulinate synthase (EC 2.3.1.37). Genes: GGR37_000526 (A0A7W7A8B2), GGR37_001957 (A0A7W7ETX8)
  succinyl-CoA + glycine + H(+) = 5-aminolevulinate + CO2 + CoA [RHEA:12921]

Sub-pathway: coproporphyrinogen-III from 5-aminolevulinate
Step 1 of 4: porphobilinogen synthase (EC 4.2.1.24). Genes: GGR37_002840 (A0A7W7EUM2)
  2 5-aminolevulinate = porphobilinogen + 2 H2O + H(+) [RHEA:24064]
Step 2 of 4: hydroxymethylbilane synthase (EC 2.5.1.61). Genes: hemC (GGR37_001412, A0A7W7A9Y8)
  4 porphobilinogen + H2O = hydroxymethylbilane + 4 NH4(+) [RHEA:13185]
Step 4 of 4: uroporphyrinogen decarboxylase (EC 4.1.1.37). Genes: hemE (GGR37_002884, A0A7W7EUP5)
  uroporphyrinogen III + 4 H(+) = coproporphyrinogen III + 4 CO2 [RHEA:19865]

Sub-pathway: protoporphyrinogen-IX from coproporphyrinogen-III (AdoMet route)
Step 1 of 1: coproporphyrinogen dehydrogenase (EC 1.3.98.3). Genes: GGR37_000680 (A0A7W7A9T3)
  coproporphyrinogen III + 2 S-adenosyl-L-methionine = protoporphyrinogen IX + 2 5'-deoxyadenosine + 2 L-methionine + 2 CO2 [RHEA:15425]

Sub-pathway: protoporphyrin-IX from protoporphyrinogen-IX
Step 1 of 1. Genes: GGR37_002885 (A0A7W7EUN4)
  protoporphyrinogen IX + 3 A = protoporphyrin IX + 3 AH2 [RHEA:62000]
